UMP biosynthesis via de novo pathway in Corallococcus sicarius

Class: Pyrimidine metabolism. Proteins placed by automatic annotation (unreviewed entries).

Sub-pathway: (S)-dihydroorotate from bicarbonate
Step 1 of 3: carbamoyl-phosphate synthase (glutamine-hydrolyzing) (EC 6.3.5.5); glutaminase (EC 3.5.1.2). Genes: carA (D7X12_22940, A0A3A8N8C2)
  hydrogencarbonate + L-glutamine + 2 ATP + H2O = carbamoyl phosphate + L-glutamate + 2 ADP + phosphate + 2 H(+) [RHEA:18633]
  L-glutamine + H2O = L-glutamate + NH4(+) [RHEA:15889]
Step 1 of 3: carbamoyl-phosphate synthase (glutamine-hydrolyzing) (EC 6.3.5.5); carbamoyl-phosphate synthase (ammonia) (EC 6.3.4.16). Genes: carB (D7X12_35665, A0A3A8N3P3)
  hydrogencarbonate + L-glutamine + 2 ATP + H2O = carbamoyl phosphate + L-glutamate + 2 ADP + phosphate + 2 H(+) [RHEA:18633]
  hydrogencarbonate + NH4(+) + 2 ATP = carbamoyl phosphate + 2 ADP + phosphate + 2 H(+) [RHEA:18029]
Step 2 of 3: aspartate carbamoyltransferase (EC 2.1.3.2). Genes: pyrB (D7X12_22950, A0A3A8NBZ5)
  carbamoyl phosphate + L-aspartate = N-carbamoyl-L-aspartate + phosphate + H(+) [RHEA:20013]
Step 3 of 3: dihydroorotase (EC 3.5.2.3). Genes: pyrC (D7X12_22945, A0A3A8N5M1)
  (S)-dihydroorotate + H2O = N-carbamoyl-L-aspartate + H(+) [RHEA:24296]

Sub-pathway: orotate from (S)-dihydroorotate (quinone route)
Step 1 of 1: dihydroorotate dehydrogenase (quinone) (EC 1.3.5.2). Genes: pyrD (D7X12_35580, A0A3A8N1U3)
  (S)-dihydroorotate + a quinone = orotate + a quinol [RHEA:30187]

Sub-pathway: UMP from orotate
Step 1 of 2: orotate phosphoribosyltransferase (EC 2.4.2.10). Genes: pyrE (D7X12_15990, A0A3A8NMD2)
  orotidine 5'-phosphate + diphosphate = orotate + 5-phospho-alpha-D-ribose 1-diphosphate [RHEA:10380]
Step 2 of 2: orotidine-5'-phosphate decarboxylase (EC 4.1.1.23). Genes: pyrF (D7X12_26210, A0A3A8NBE2)
  orotidine 5'-phosphate + H(+) = UMP + CO2 [RHEA:11596]
